A KEGG organism pathway
Organism: Aminipila luticellarii (Prokaryotes > Bacteria > Clostridia > Aminipila)
Derived from the reference map by orthology, which does not show that the pathway is active here.

Reactions
Nicotinate D-ribonucleotide <=> Deamino-NAD+. ATP + Nicotinate D-ribonucleotide <=> Diphosphate + Deamino-NAD+ (R03005, EC 2.7.7.18). Catalysed by nicotinate-nucleotide adenylyltransferase: nadD (EQM06_06300).
Deamino-NAD+ => NAD+. ATP + Deamino-NAD+ + L-Glutamine + H2O <=> AMP + Diphosphate + NAD+ + L-Glutamate (R00257, EC 6.3.5.1). Catalysed by NAD+ synthase (glutamine-hydrolysing): EQM06_01180.
Nicotinate D-ribonucleotide <=> Nicotinate. Nicotinate D-ribonucleotide + Diphosphate + ADP + Orthophosphate <=> Nicotinate + 5-Phospho-alpha-D-ribose 1-diphosphate + ATP + H2O + H+ (R01724, EC 6.3.4.21). Catalysed by nicotinate phosphoribosyltransferase: EQM06_09840.
Nicotinate D-ribonucleotide => Nicotinate D-ribonucleoside. Nicotinate D-ribonucleotide + H2O <=> Nicotinate D-ribonucleoside + Orthophosphate (R03346, EC 3.1.3.5). Catalysed by 5'/3'-nucleotidase: surE (EQM06_12105).
Nicotinate D-ribonucleoside <=> Nicotinate. Nicotinate D-ribonucleoside + Orthophosphate <=> Nicotinate + alpha-D-Ribose 1-phosphate + H+ (R02295, EC 2.4.2.1). Catalysed by purine-nucleoside phosphorylase: deoD (EQM06_06780).
Deamino-NAD+ => Nicotinate D-ribonucleotide. Deamino-NAD+ + H2O <=> AMP + Nicotinate D-ribonucleotide (R03004, EC 3.6.1.22, 3.6.1.9). Catalysed by NAD+ diphosphatase: EQM06_11485; nucleoside triphosphate diphosphatase: EQM06_04350.
NAD+ => Nicotinamide D-ribonucleotide. NAD+ + H2O <=> AMP + Nicotinamide D-ribonucleotide (R00103, EC 3.6.1.22, 3.6.1.9). Catalysed by NAD+ diphosphatase: EQM06_11485; nucleoside triphosphate diphosphatase: EQM06_04350.
Nicotinamide D-ribonucleotide <=> NAD+. ATP + Nicotinamide D-ribonucleotide <=> Diphosphate + NAD+ (R00137, EC 2.7.7.18). Catalysed by nicotinate-nucleotide adenylyltransferase: nadD.
NAD+ => NADP+. ATP + NAD+ <=> ADP + NADP+ (R00104, EC 2.7.1.23). Catalysed by NAD+ kinase: EQM06_04985.
NAD+ => Nicotinamide. NAD+ + Histone N6-acetyl-L-lysine + H2O <=> Nicotinamide + Histone-L-lysine + O-Acetyl-ADP-ribose + H+ (R10633, EC 2.3.1.286). Catalysed by NAD-dependent protein deacetylase/lipoamidase: EQM06_12155.
NAD+ => Nicotinamide. NAD+ + Protein N6-acetyl-L-lysine + H2O <=> Nicotinamide + Protein lysine + O-Acetyl-ADP-ribose + H+ (R10634, EC 2.3.1.286). Catalysed by NAD-dependent protein deacetylase/lipoamidase: EQM06_12155.
Nicotinamide D-ribonucleotide => Nicotinamide-beta-riboside. Nicotinamide D-ribonucleotide + H2O <=> Nicotinamide-beta-riboside + Orthophosphate (R02323, EC 3.1.3.5). Catalysed by 5'/3'-nucleotidase: surE.
Nicotinamide-beta-riboside <=> Nicotinamide. Nicotinamide-beta-riboside + Orthophosphate <=> Nicotinamide + alpha-D-Ribose 1-phosphate (R02294, EC 2.4.2.1). Catalysed by purine-nucleoside phosphorylase: deoD.

Name of this pathway: Nicotinate and nicotinamide metabolism - Aminipila luticellarii
KEGG pathway amij00760
Class: Metabolism > Metabolism of cofactors and vitamins
